Organism: Succinivibrio dextrinosolvens DSM 3072. Proteins placed by automatic annotation (unreviewed entries).

Sub-pathway: 4-methyl-5-(2-phosphoethyl)-thiazole from 5-(2-hydroxyethyl)-4-methylthiazole
Step 1 of 1: hydroxyethylthiazole kinase (EC 2.7.1.50). Genes: thiM (SAMN02745213_02309, A0A1T4VZ97)
  5-(2-hydroxyethyl)-4-methylthiazole + ATP = 4-methyl-5-(2-phosphooxyethyl)-thiazole + ADP + H(+) [RHEA:24212]

Sub-pathway: thiamine phosphate from 4-amino-2-methyl-5-diphosphomethylpyrimidine and 4-methyl-5-(2-phosphoethyl)-thiazole
Step 1 of 1: thiamine phosphate synthase (EC 2.5.1.3). Genes: thiE (SAMN02745213_02228, A0A1T4VYG9), thiE (SAMN02745213_02307, A0A1T4VZ29)
  4-methyl-5-(2-phosphooxyethyl)-thiazole + 4-amino-2-methyl-5-(diphosphooxymethyl)pyrimidine + H(+) = thiamine phosphate + diphosphate [RHEA:22328]
  2-(2-carboxy-4-methylthiazol-5-yl)ethyl phosphate + 4-amino-2-methyl-5-(diphosphooxymethyl)pyrimidine + 2 H(+) = thiamine phosphate + CO2 + diphosphate [RHEA:47848]
  2-[(2R,5Z)-2-carboxy-4-methylthiazol-5(2H)-ylidene]ethyl phosphate + 4-amino-2-methyl-5-(diphosphooxymethyl)pyrimidine + 2 H(+) = thiamine phosphate + CO2 + diphosphate [RHEA:47844]

Sub-pathway: thiamine diphosphate from thiamine phosphate
Step 1 of 1: thiamine-phosphate kinase (EC 2.7.4.16). Genes: thiL (SAMN02745213_00869, A0A1T4V5Y6)
  thiamine phosphate + ATP = thiamine diphosphate + ADP [RHEA:15913]

Not placed at a step:
Member: tRNA uracil 4-sulfurtransferase (EC 2.8.1.4). Genes: thiI (SAMN02745213_02006, A0A1T4VSU1)
  [ThiI sulfur-carrier protein]-S-sulfanyl-L-cysteine + a uridine in tRNA + 2 reduced [2Fe-2S]-[ferredoxin] + ATP + H(+) = [ThiI sulfur-carrier protein]-L-cysteine + a 4-thiouridine in tRNA + 2 oxidized [2Fe-2S]-[ferredoxin] + AMP + diphosphate [RHEA:24176]
  [ThiS sulfur-carrier protein]-C-terminal Gly-Gly-AMP + S-sulfanyl-L-cysteinyl-[cysteine desulfurase] + AH2 = [ThiS sulfur-carrier protein]-C-terminal-Gly-aminoethanethioate + L-cysteinyl-[cysteine desulfurase] + A + AMP + 2 H(+) [RHEA:43340]
Member: thiazole synthase (EC 2.8.1.10). Genes: thiG (SAMN02745213_02225, A0A1T4VX95)
  [ThiS sulfur-carrier protein]-C-terminal-Gly-aminoethanethioate + 2-iminoacetate + 1-deoxy-D-xylulose 5-phosphate = [ThiS sulfur-carrier protein]-C-terminal Gly-Gly + 2-[(2R,5Z)-2-carboxy-4-methylthiazol-5(2H)-ylidene]ethyl phosphate + 2 H2O + H(+) [RHEA:26297]

Pathway: thiamine diphosphate biosynthesis (cofactor biosynthesis) in Succinivibrio dextrinosolvens DSM 3072.
